Protoporphyrin-IX biosynthesis in Neptunomonas antarctica

Class: Porphyrin-containing compound metabolism. Proteins placed by automatic annotation (unreviewed entries).

Sub-pathway: 5-aminolevulinate from L-glutamyl-tRNA(Glu)
Step 1 of 2: glutamyl-tRNA reductase (EC 1.2.1.70). Genes: hemA (SAMN05421760_10854, A0A1N7N5I3)
  (S)-4-amino-5-oxopentanoate + tRNA(Glu) + NADP(+) = L-glutamyl-tRNA(Glu) + NADPH + H(+) [RHEA:12344]
Step 2 of 2: glutamate-1-semialdehyde 2,1-aminomutase (EC 5.4.3.8). Genes: hemL (SAMN05421760_11643, A0A1N7PLP6)
  (S)-4-amino-5-oxopentanoate = 5-aminolevulinate [RHEA:14265]

Sub-pathway: coproporphyrinogen-III from 5-aminolevulinate
Step 1 of 4: porphobilinogen synthase (EC 4.2.1.24). Genes: SAMN05421760_101305 (A0A1N7IY01)
  2 5-aminolevulinate = porphobilinogen + 2 H2O + H(+) [RHEA:24064]
Step 2 of 4: hydroxymethylbilane synthase (EC 2.5.1.61). Genes: hemC (SAMN05421760_106136, A0A1N7MJY0)
  4 porphobilinogen + H2O = hydroxymethylbilane + 4 NH4(+) [RHEA:13185]
Step 3 of 4: uroporphyrinogen-III synthase (EC 4.2.1.75). Genes: SAMN05421760_106137 (A0A1N7MKB0)
  hydroxymethylbilane = uroporphyrinogen III + H2O [RHEA:18965]
Step 4 of 4: uroporphyrinogen decarboxylase (EC 4.1.1.37). Genes: hemE (SAMN05421760_101549, A0A1N7J3E5)
  uroporphyrinogen III + 4 H(+) = coproporphyrinogen III + 4 CO2 [RHEA:19865]

Sub-pathway: protoporphyrinogen-IX from coproporphyrinogen-III (AdoMet route)
Step 1 of 1: coproporphyrinogen dehydrogenase (EC 1.3.98.3). Genes: SAMN05421760_102520 (A0A1N7KKK7)
  coproporphyrinogen III + 2 S-adenosyl-L-methionine = protoporphyrinogen IX + 2 5'-deoxyadenosine + 2 L-methionine + 2 CO2 [RHEA:15425]

Sub-pathway: protoporphyrinogen-IX from coproporphyrinogen-III (O2 route)
Step 1 of 1: coproporphyrinogen oxidase (EC 1.3.3.3). Genes: hemF (SAMN05421760_101132, A0A1N7IU81)
  coproporphyrinogen III + O2 + 2 H(+) = protoporphyrinogen IX + 2 CO2 + 2 H2O [RHEA:18257]

Sub-pathway: protoporphyrin-IX from protoporphyrinogen-IX
Step 1 of 1. Genes: SAMN05421760_101518 (A0A1N7J2Q4)
  protoporphyrinogen IX + 3 A = protoporphyrin IX + 3 AH2 [RHEA:62000]
